Urea degradation in Methylobacterium radiodurans

Class: Nitrogen metabolism. Proteins placed by automatic annotation (unreviewed entries).

Sub-pathway: CO(2) and NH(3) from urea (urease route)
Step 1 of 1: urease (EC 3.5.1.5). Genes: ureC (DK427_22230, A0A2U8VW84), ureA (DK427_22225, A0A2U8VXA5)
  urea + 2 H2O + H(+) = hydrogencarbonate + 2 NH4(+) [RHEA:20557]
